Carbohydrate-active enzymes of one genome, by CAZy family (locus or protein name [GenBank protein]).
Glycoside Hydrolases (GH) in 4 proteins; GlycosylTransferases (GT) in 28 proteins; Carbohydrate Esterases (CE) in 1 proteins; Carbohydrate-Binding Modules (CBM) in 1 proteins

GH23
  HPF30_0683 [BAJ56780.1]
GH23+CBM50
  HPF30_1464 (DniR) [BAJ57561.1]
GH24
  HPF30_0956 [BAJ57053.1]
GH33
  HPF30_0747 [BAJ56844.1]
GT2
  HPF30_1182 [BAJ57279.1]
GT4
  HPF30_0354 (CapJ) [BAJ56451.1]
GT8
  HPF30_1284 [BAJ57381.1]
  HPF30_1136 (Rfaj-1) [BAJ57233.1]
  HPF30_0283 [BAJ56380.1]
  HPF30_0284 [BAJ56381.1]
  HPF30_1087 (Rfaj-2) (fragment) [BAJ57184.1]
GT9
  HPF30_0201 (WaaF) [BAJ56298.1]
  HPF30_0114 [BAJ56211.1]
  HPF30_0842 [BAJ56939.1]
  HPF30_1017 (WaaC) [BAJ57114.1]
GT10
  HPF30_0677 (FucT) [BAJ56774.1]
  HPF30_0312 (fragment) [BAJ56409.1]
GT11
  HPF30_1173 (fragment) [BAJ57270.1]
  HPF30_1172 (fragment) [BAJ57269.1]
GT19
  HPF30_0466 (LpxB) [BAJ56563.1]
GT25
  HPF30_0504 [BAJ56601.1]
  HPF30_0526 [BAJ56623.1]
  HPF30_0710 [BAJ56807.1]
  HPF30_0707 [BAJ56804.1]
GT28
  HPF30_0235 (MurG) [BAJ56332.1]
GT30
  HPF30_0384 (WaaA) [BAJ56481.1]
GT51
  HPF30_0730 (Pbp-1A) [BAJ56827.1]
GT82
  HPF30_1077 (fragment) [BAJ57174.1]
GT119
  HPF30_0591 (Ftsw_1) [BAJ56688.1]
  HPF30_1453 (FtsW) [BAJ57550.1]
GT121
  HPF30_0889 [BAJ56986.1]
GTnc
  HPF30_0969 (fragment) [BAJ57066.1]
CE11
  HPF30_0902 (LpxC) [BAJ56999.1]

This is Helicobacter pylori F30.